ecModel_batch_improved (Yeast-Species-GEMs, ec_Komagataella_pastoris_GEM): Amino sugar and nucleotide sugar metabolism
Organism: Komagataella phaffii GS115
34 reactions and 18 genes.

1. hexokinase (D-fructose:ATP) (No1) (r_0533No1)
   ATP + D-fructose + 3.1222e-08 prot_C4QYU3 -> ADP + D-fructose 6-phosphate + H+  (cytoplasm)
   Genes: PAS_chr1-4_0561

2. glutamine-fructose-6-phosphate transaminase (No1) (r_0477No1)
   D-fructose 6-phosphate + L-glutamine + 7.8247e-06 prot_C4R194 -> alpha-D-glucosamine 6-phosphate + L-glutamate  (cytoplasm)
   Genes: PAS_chr2-1_0626

3. N-acetylglucosamine-6-phosphate synthase (No1) (r_0760No1)
   acetyl-CoA + alpha-D-glucosamine 6-phosphate + 7.3099e-06 prot_C4R6R0 -> CoA + H+ + N-acetyl-D-glucosamine 6-phosphate  (cytoplasm)
   Genes: PAS_chr4_0060

4. phosphoacetylglucosamine mutase (No1) (r_0882No1)
   N-acetyl-D-glucosamine 6-phosphate + 9.4482e-05 prot_C4QW03 -> N-acetyl-alpha-D-glucosamine 1-phosphate  (cytoplasm)
   Genes: PAS_chr1-1_0067

5. UDP-N-acetylglucosamine diphosphorylase (r_1069), EC 2.7.7.23
   H+ + N-acetyl-alpha-D-glucosamine 1-phosphate + UTP -> diphosphate + UDP-N-acetyl-alpha-D-glucosamine  (cytoplasm)
   Genes: PAS_chr3_0676

6. UDP-N-acetylglucosamine diphosphorylase (reversible) (r_1069_REV), EC 2.7.7.23
   diphosphate + UDP-N-acetyl-alpha-D-glucosamine -> H+ + N-acetyl-alpha-D-glucosamine 1-phosphate + UTP  (cytoplasm)
   Genes: PAS_chr3_0676

7. phosphoacetylglucosamine mutase (reversible) (No1) (r_0882_REVNo1)
   N-acetyl-alpha-D-glucosamine 1-phosphate + 9.4482e-05 prot_C4QW03 -> N-acetyl-D-glucosamine 6-phosphate  (cytoplasm)
   Genes: PAS_chr1-1_0067

8. N-acetylglucosamine-6-phosphate synthase (reversible) (No1) (r_0760_REVNo1)
   CoA + H+ + N-acetyl-D-glucosamine 6-phosphate + 7.3099e-06 prot_C4R6R0 -> acetyl-CoA + alpha-D-glucosamine 6-phosphate  (cytoplasm)
   Genes: PAS_chr4_0060

9. phosphoglucosamine mutase (reversible) (No1) (r_0890_REVNo1)
   alpha-D-glucosamine 6-phosphate + 9.4482e-05 prot_C4QW03 -> alpha-D-glucosamine 1-phosphate  (cytoplasm)
   Genes: PAS_chr1-1_0067

10. phosphoglucosamine mutase (No1) (r_0890No1)
   alpha-D-glucosamine 1-phosphate + 9.4482e-05 prot_C4QW03 -> alpha-D-glucosamine 6-phosphate  (cytoplasm)
   Genes: PAS_chr1-1_0067

11. UTP-glucose-1-phosphate uridylyltransferase (No1) (r_1084No1)
   D-glucose 1-phosphate + H+ + UTP + 2.9728e-06 prot_C4QVA9 -> diphosphate + UDP-D-glucose  (cytoplasm)
   Genes: PAS_chr1-3_0122

12. UDPglucose 4-epimerase (r_1070), EC 5.1.3.2, 5.1.3.3
   UDP-D-glucose -> UDP-D-galactose  (cytoplasm)
   Genes: Komagataella_pastoris@Seq_801

13. UDPglucose 4-epimerase (reversible) (r_1070_REV), EC 5.1.3.2, 5.1.3.3
   UDP-D-galactose -> UDP-D-glucose  (cytoplasm)
   Genes: Komagataella_pastoris@Seq_801

14. UTP-glucose-1-phosphate uridylyltransferase (reversible) (No1) (r_1084_REVNo1)
   diphosphate + UDP-D-glucose + 4.3745e-05 prot_C4QVA9 -> D-glucose 1-phosphate + H+ + UTP  (cytoplasm)
   Genes: PAS_chr1-3_0122

15. phosphoglucomutase (reversible) (r_0888_REV), EC 5.4.2.2
   D-glucose 1-phosphate -> D-glucose 6-phosphate  (cytoplasm)
   Genes: PAS_chr1-4_0264

16. phosphoglucomutase (r_0888), EC 5.4.2.2
   D-glucose 6-phosphate -> D-glucose 1-phosphate  (cytoplasm)
   Genes: PAS_chr1-4_0264

17. glucose-6-phosphate isomerase (No1) (r_0467No1)
   D-glucose 6-phosphate + 1.0046e-07 prot_C4R4L7 -> D-fructose 6-phosphate  (cytoplasm)
   Genes: PAS_chr3_0456

18. glucose-6-phosphate isomerase (reversible) (No1) (r_0467_REVNo1)
   D-fructose 6-phosphate + 4.2735e-07 prot_C4R4L7 -> D-glucose 6-phosphate  (cytoplasm)
   Genes: PAS_chr3_0456

19. mannose-6-phosphate isomerase (reversible) (No1) (r_0723_REVNo1)
   D-fructose 6-phosphate + 1.9701e-06 prot_C4R6J6 -> D-mannose 6-phosphate  (cytoplasm)
   Genes: PAS_chr3_1115

20. mannose-6-phosphate isomerase (No1) (r_0723No1)
   D-mannose 6-phosphate + 1.1795e-08 prot_C4R6J6 -> D-fructose 6-phosphate  (cytoplasm)
   Genes: PAS_chr3_1115

21. phosphomannomutase (reversible) (No1) (r_0902_REVNo1)
   D-mannose 6-phosphate + 2.0591e-06 prot_C4R306 -> D-mannose 1-phosphate  (cytoplasm)
   Genes: PAS_chr2-2_0053

22. mannose-1-phosphate guanylyltransferase (r_0722), EC 2.7.7.13
   D-mannose 1-phosphate + GTP + H+ -> diphosphate + GDP-alpha-D-mannose  (cytoplasm)
   Genes: PAS_chr3_0870

23. phosphomannomutase (No1) (r_0902No1)
   D-mannose 1-phosphate + 6.3131e-05 prot_C4R306 -> D-mannose 6-phosphate  (cytoplasm)
   Genes: PAS_chr2-2_0053

24. chitin synthase (arm) (arm_r_0272)
   UDP-N-acetyl-alpha-D-glucosamine -> pmet_r_0272  (cytoplasm)
   Genes: PAS_chr2-1_0065 or PAS_chr1-1_0393 or PAS_chr2-2_0094

25. chitin synthase (No1) (r_0272No1)
   pmet_r_0272 + 6.8477e-07 prot_C4QZJ2 -> chitin + H+ + UDP  (cytoplasm)
   Genes: PAS_chr2-1_0065

26. chitin deacetylase (r_0271), EC 3.5.1.41
   chitin [cytoplasm] + H2O [cytoplasm] -> acetate [cytoplasm] + chitosan [cell envelope] + H+ [cytoplasm]
   Genes: PAS_chr1-1_0103

27. chitin synthase (No2) (r_0272No2)
   pmet_r_0272 + 6.8477e-07 prot_C4QWZ7 -> chitin + H+ + UDP  (cytoplasm)
   Genes: PAS_chr1-1_0393

28. chitin synthase (No3) (r_0272No3)
   pmet_r_0272 + 6.8477e-07 prot_C4R2V9 -> chitin + H+ + UDP  (cytoplasm)
   Genes: PAS_chr2-2_0094

29. hexokinase (D-glucose:ATP) (arm) (arm_r_0534)
   ATP + D-glucose -> pmet_r_0534  (cytoplasm)
   Genes: PAS_chr4_0624 or PAS_chr1-4_0561

30. hexokinase (D-glucose:ATP) (No1) (r_0534No1)
   pmet_r_0534 + 1.8618e-07 prot_C4R8F9 -> ADP + D-glucose 6-phosphate + H+  (cytoplasm)
   Genes: PAS_chr4_0624

31. hexokinase (D-glucose:ATP) (No2) (r_0534No2)
   1.8618e-07 prot_C4QYU3 + pmet_r_0534 -> ADP + D-glucose 6-phosphate + H+  (cytoplasm)
   Genes: PAS_chr1-4_0561

32. hexokinase (D-mannose:ATP) (No1) (r_0535No1)
   ATP + D-mannose + 1.8618e-07 prot_C4QYU3 -> ADP + D-mannose 6-phosphate + H+  (cytoplasm)
   Genes: PAS_chr1-4_0561

33. phosphopentomutase (r_0907), EC 5.4.2.2, 5.4.2.7
   alpha-D-ribose 1-phosphate(2-) -> ribose-5-phosphate  (cytoplasm)
   Genes: PAS_chr1-4_0264 or PAS_chr2-1_0772

34. phosphopentomutase (reversible) (r_0907_REV), EC 5.4.2.2, 5.4.2.7
   ribose-5-phosphate -> alpha-D-ribose 1-phosphate(2-)  (cytoplasm)
   Genes: PAS_chr1-4_0264 or PAS_chr2-1_0772